L-arginine biosynthesis in Propionibacterium cyclohexanicum

Class: Amino-acid biosynthesis. Proteins placed by automatic annotation (unreviewed entries).

Sub-pathway: N(2)-acetyl-L-ornithine from L-glutamate
Step 1 of 4: amino-acid N-acetyltransferase (EC 2.3.1.1); glutamate N-acetyltransferase (EC 2.3.1.35). Genes: argJ (SAMN05443377_101245, A0A1H9PUF8)
  L-glutamate + acetyl-CoA = N-acetyl-L-glutamate + CoA + H(+) [RHEA:24292]
  N(2)-acetyl-L-ornithine + L-glutamate = N-acetyl-L-glutamate + L-ornithine [RHEA:15349]
Step 2 of 4: acetylglutamate kinase (EC 2.7.2.8). Genes: argB (SAMN05443377_101246, A0A1H9PSG2)
  N-acetyl-L-glutamate + ATP = N-acetyl-L-glutamyl 5-phosphate + ADP [RHEA:14629]
Step 3 of 4: N-acetyl-gamma-glutamyl-phosphate reductase (EC 1.2.1.38). Genes: argC (SAMN05443377_101244, A0A1H9PSL5)
  N-acetyl-L-glutamate 5-semialdehyde + phosphate + NADP(+) = N-acetyl-L-glutamyl 5-phosphate + NADPH + H(+) [RHEA:21588]

Sub-pathway: carbamoyl phosphate from bicarbonate
Step 1 of 1: carbamoyl-phosphate synthase (glutamine-hydrolyzing) (EC 6.3.5.5). Genes: carA (SAMN05443377_10280, A0A1H9Q1V1)
  hydrogencarbonate + L-glutamine + 2 ATP + H2O = carbamoyl phosphate + L-glutamate + 2 ADP + phosphate + 2 H(+) [RHEA:18633]
  L-glutamine + H2O = L-glutamate + NH4(+) [RHEA:15889]
Step 1 of 1: carbamoyl-phosphate synthase (glutamine-hydrolyzing) (EC 6.3.5.5); carbamoyl-phosphate synthase (ammonia) (EC 6.3.4.16). Genes: carB (SAMN05443377_10279, A0A1H9Q1N3)
  hydrogencarbonate + L-glutamine + 2 ATP + H2O = carbamoyl phosphate + L-glutamate + 2 ADP + phosphate + 2 H(+) [RHEA:18633]
  hydrogencarbonate + NH4(+) + 2 ATP = carbamoyl phosphate + 2 ADP + phosphate + 2 H(+) [RHEA:18029]

Sub-pathway: L-arginine from L-ornithine and carbamoyl phosphate
Step 2 of 3: argininosuccinate synthase (EC 6.3.4.5). Genes: argG (SAMN05443377_1174, A0A1H9SXQ2)
  L-citrulline + L-aspartate + ATP = 2-(N(omega)-L-arginino)succinate + AMP + diphosphate + H(+) [RHEA:10932]
Step 3 of 3: argininosuccinate lyase (EC 4.3.2.1). Genes: argH (SAMN05443377_101249, A0A1H9PSX0)
  2-(N(omega)-L-arginino)succinate = fumarate + L-arginine [RHEA:24020]

Not placed at a step:
Other members. Genes: argR (SAMN05443377_101248, A0A1H9PU48)
